Molybdopterin biosynthesis in Senegalimassilia faecalis

Class: Cofactor biosynthesis. Proteins placed by automatic annotation (unreviewed entries).

Member: molybdopterin molybdotransferase (EC 2.10.1.1). Genes: ET524_09385 (A0A4Q2JZX5), ET524_09160 (A0A4V1QU39)
  adenylyl-molybdopterin + molybdate = Mo-molybdopterin + AMP + H(+) [RHEA:35047]
Member: GTP 3',8-cyclase (EC 4.1.99.22). Genes: moaA (ET524_02820, A0A4Q2JZK7)
  GTP + AH2 + S-adenosyl-L-methionine = (8S)-3',8-cyclo-7,8-dihydroguanosine 5'-triphosphate + 5'-deoxyadenosine + L-methionine + A + H(+) [RHEA:49576]
Member: cyclic pyranopterin monophosphate synthase (EC 4.6.1.17). Genes: moaC (ET524_02815, A0A4V1QTT0)
  (8S)-3',8-cyclo-7,8-dihydroguanosine 5'-triphosphate = cyclic pyranopterin phosphate + diphosphate [RHEA:49580]
